Selenocysteinyl-tRNA(Sec) biosynthesis in Brenneria salicis ATCC 15712 = DSM 30166

Class: Aminoacyl-tRNA biosynthesis. Proteins placed by automatic annotation (unreviewed entries).

Sub-pathway: L-seryl-tRNA(Sec) from L-serine and tRNA(Sec)
Step 1 of 1: serine--tRNA ligase (EC 6.1.1.11). Genes: serS (DES54_1345, A0A366I247)
  tRNA(Sec) + L-serine + ATP = L-seryl-tRNA(Sec) + AMP + diphosphate + H(+) [RHEA:42580]
  tRNA(Ser) + L-serine + ATP = L-seryl-tRNA(Ser) + AMP + diphosphate + H(+) [RHEA:12292]
